L-cysteine biosynthesis in Lactobacillus acidophilus NCFM

Class: Amino-acid biosynthesis. Proteins placed by automatic annotation (unreviewed entries).

Sub-pathway: L-cysteine from L-serine
Step 1 of 2: serine O-acetyltransferase (EC 2.3.1.30). Genes: metA (LBA1237, Q5FJQ4)
  L-serine + acetyl-CoA = O-acetyl-L-serine + CoA [RHEA:24560]
Step 2 of 2: cysteine synthase (EC 2.5.1.47). Genes: LBA1238 (Q5FJQ3)
  O-acetyl-L-serine + hydrogen sulfide = L-cysteine + acetate [RHEA:14829]
